Organism: Weissella koreensis. Proteins placed by automatic annotation (unreviewed entries).

Sub-pathway: GMP from XMP (L-Gln route)
Step 1 of 1: GMP synthase (glutamine-hydrolyzing) (EC 6.3.5.2). Genes: guaA (FY536_03480, A0A7H1MLR6)
  XMP + L-glutamine + ATP + H2O = GMP + L-glutamate + AMP + diphosphate + 2 H(+) [RHEA:11680]

Pathway: GMP biosynthesis (purine metabolism) in Weissella koreensis.
